Tyrosine metabolism - Metapseudomonas furukawaii
KEGG pathway pfuw00350
Organism: Metapseudomonas furukawaii (Prokaryotes > Bacteria > other Gammaproteobacteria > Metapseudomonas)
Derived from the reference map by orthology, which does not show that the pathway is active here.
Class: Metabolism > Amino acid metabolism

[Tyrosine degradation, tyrosine => homogentisate (module M00044, complete in this genome)]
(1) L-Tyrosine <=> 3-(4-Hydroxyphenyl)pyruvate. L-Tyrosine + 2-Oxoglutarate <=> 3-(4-Hydroxyphenyl)pyruvate + L-Glutamate (R00734, EC 2.6.1.1, 2.6.1.57, 2.6.1.9). Catalysed by aspartate aminotransferase: KF707C_31790; histidinol-phosphate aminotransferase: KF707C_39270, KF707C_9710; aromatic-amino-acid transaminase: KF707C_35780.
(2) 3-(4-Hydroxyphenyl)pyruvate => Homogentisate. 3-(4-Hydroxyphenyl)pyruvate + Oxygen <=> Homogentisate + CO2 (R02521, EC 1.13.11.27). Catalysed by 4-hydroxyphenylpyruvate dioxygenase: KF707C_14850.
(3) Homogentisate => 4-Maleylacetoacetate. Homogentisate + Oxygen <=> 4-Maleylacetoacetate (R02519, EC 1.13.11.5). Catalysed by homogentisate 1,2-dioxygenase: KF707C_14650.
(4) 4-Maleylacetoacetate <=> 4-Fumarylacetoacetate (R03181, EC 5.2.1.2). Catalysed by maleylacetoacetate isomerase: KF707C_42880, KF707C_14860.
(5) 4-Fumarylacetoacetate => Acetoacetate + Fumarate. Acetoacetate + Fumarate <=> 4-Fumarylacetoacetate + H2O (R01364, EC 3.7.1.2). Catalysed by fumarylacetoacetase: KF707C_14640.

[Homoprotocatechuate degradation, homoprotocatechuate => 2-oxohept-3-enedioate (module M00533, complete in this genome)]
(1) 3,4-Dihydroxyphenylacetate <=> 2-Hydroxy-5-carboxymethylmuconate semialdehyde. 3,4-Dihydroxyphenylacetate + Oxygen <=> 2-Hydroxy-5-carboxymethylmuconate semialdehyde (R03303, EC 1.13.11.15). Catalysed by 3,4-dihydroxyphenylacetate 2,3-dioxygenase: KF707C_32050.
(2) 2-Hydroxy-5-carboxymethylmuconate semialdehyde <=> 5-Carboxymethyl-2-hydroxymuconate. 2-Hydroxy-5-carboxymethylmuconate semialdehyde + NAD+ + H2O <=> 5-Carboxymethyl-2-hydroxymuconate + NADH + H+ (R04418, EC 1.2.1.60). Catalysed by 5-carboxymethyl-2-hydroxymuconic-semialdehyde dehydrogenase: KF707C_32040.
(3) 5-Carboxymethyl-2-hydroxymuconate <=> 5-Carboxy-2-oxohept-3-enedioate (R04379, EC 5.3.3.10). Catalysed by 5-carboxymethyl-2-hydroxymuconate isomerase: KF707C_32060, KF707C_32210.
(4) 5-Carboxy-2-oxohept-3-enedioate => 2-Hydroxyhepta-2,4-dienedioate. 5-Carboxy-2-oxohept-3-enedioate <=> 2-Hydroxyhepta-2,4-dienedioate + CO2 (R04380, EC 4.1.1.68). Catalysed by 5-oxopent-3-ene-1,2,5-tricarboxylate decarboxylase / 2-hydroxyhepta-2,4-diene-1,7-dioate isomerase: KF707C_32020, KF707C_32030.
(5) 2-Hydroxyhepta-2,4-dienedioate <=> 2-Oxohept-3-enedioate. 2-Oxohept-3-enedioate <=> 2-Hydroxyhepta-2,4-dienedioate (R04134, EC 5.3.3.-). Catalysed by 5-oxopent-3-ene-1,2,5-tricarboxylate decarboxylase / 2-hydroxyhepta-2,4-diene-1,7-dioate isomerase: KF707C_32020, KF707C_32030.

[Further reactions]
  3,4-Dihydroxyphenylacetaldehyde => 3,4-Dihydroxyphenylacetate. 3,4-Dihydroxyphenylacetaldehyde + NAD+ + H2O <=> 3,4-Dihydroxyphenylacetate + NADH + H+ (R03300, EC 1.2.1.39). Catalysed by phenylacetaldehyde dehydrogenase: KF707C_30350, KF707C_31870, KF707C_25110.
  Tyramine => 4-Hydroxyphenylacetaldehyde. Tyramine + H2O + Oxygen <=> 4-Hydroxyphenylacetaldehyde + Ammonia + Hydrogen peroxide (R02382, EC 1.4.3.4). Catalysed by monoamine oxidase: KF707C_3160, KF707C_38200, KF707C_38430.
  4-Hydroxyphenylacetaldehyde <=> 4-Hydroxyphenylacetate. 4-Hydroxyphenylacetaldehyde + NAD+ + H2O <=> 4-Hydroxyphenylacetate + NADH + H+ (R02695, EC 1.2.1.39). Catalysed by phenylacetaldehyde dehydrogenase: KF707C_30350, KF707C_31870, KF707C_25110.
  4-Hydroxyphenylacetate => 3,4-Dihydroxyphenylacetate. 4-Hydroxyphenylacetate + Oxygen + NADH + H+ <=> 3,4-Dihydroxyphenylacetate + NAD+ + H2O (R02698, EC 1.14.14.9). Catalysed by 4-hydroxyphenylacetate 3-hydroxylase, reductase component: KF707C_17650; 4-hydroxyphenylacetate 3-monooxygenase: KF707C_17640.
  2-Hydroxyhepta-2,4-dienedioate => 2,4-Dihydroxyhept-2-enedioate. 2-Hydroxyhepta-2,4-dienedioate + H2O <=> 2,4-Dihydroxyhept-2-enedioate (R06897, EC 4.2.1.-). Catalysed by 2-oxo-hept-3-ene-1,7-dioate hydratase: KF707C_32070.
  2,4-Dihydroxyhept-2-enedioate => Succinate semialdehyde. Succinate semialdehyde + Pyruvate <=> 2,4-Dihydroxyhept-2-enedioate (R01647, EC 4.1.2.52). Catalysed by 4-hydroxy-2-oxoheptanedioate aldolase: KF707C_32080.
  Succinate semialdehyde => Succinate. Succinate semialdehyde + NAD+ + H2O <=> Succinate + NADH + H+ (R00713, EC 1.2.1.16). Catalysed by succinate-semialdehyde dehydrogenase / glutarate-semialdehyde dehydrogenase: KF707C_41170, KF707C_1170, KF707C_14170.
  Succinate semialdehyde => Succinate. Succinate semialdehyde + NADP+ + H2O <=> Succinate + NADPH + H+ (R00714, EC 1.2.1.16, 1.2.1.79). Catalysed by succinate-semialdehyde dehydrogenase / glutarate-semialdehyde dehydrogenase: KF707C_41170, KF707C_1170, KF707C_14170.
  2-Oxohept-3-enedioate => 2,4-Dihydroxyhept-2-enedioate. 2-Oxohept-3-enedioate + H2O <=> 2,4-Dihydroxyhept-2-enedioate (R04132, EC 4.2.1.-). Catalysed by 2-oxo-hept-3-ene-1,7-dioate hydratase: KF707C_32070.
  Dopamine => 3,4-Dihydroxyphenylacetaldehyde. Dopamine + H2O + Oxygen <=> 3,4-Dihydroxyphenylacetaldehyde + Ammonia + Hydrogen peroxide (R04300, EC 1.4.3.4). Catalysed by monoamine oxidase: KF707C_3160, KF707C_38200, KF707C_38430.
  3-Methoxytyramine => 3-Methoxy-4-hydroxyphenylacetaldehyde. 3-Methoxytyramine + H2O + Oxygen <=> 3-Methoxy-4-hydroxyphenylacetaldehyde + Hydrogen peroxide + Ammonia (R04890, EC 1.4.3.4). Catalysed by monoamine oxidase: KF707C_3160, KF707C_38200, KF707C_38430.
  L-Noradrenaline => 3,4-Dihydroxymandelaldehyde. L-Noradrenaline + H2O + Oxygen <=> 3,4-Dihydroxymandelaldehyde + Ammonia + Hydrogen peroxide (R02532, EC 1.4.3.4). Catalysed by monoamine oxidase: KF707C_3160, KF707C_38200, KF707C_38430.
  L-Normetanephrine => 3-Methoxy-4-hydroxyphenylglycolaldehyde. L-Normetanephrine + H2O + Oxygen <=> 3-Methoxy-4-hydroxyphenylglycolaldehyde + Ammonia + Hydrogen peroxide (R04893, EC 1.4.3.4). Catalysed by monoamine oxidase: KF707C_3160, KF707C_38200, KF707C_38430.
  L-Adrenaline => 3,4-Dihydroxymandelaldehyde. L-Adrenaline + H2O + Oxygen <=> 3,4-Dihydroxymandelaldehyde + Methylamine + Hydrogen peroxide (R02919, EC 1.4.3.4). Catalysed by monoamine oxidase: KF707C_3160, KF707C_38200, KF707C_38430.
  L-Metanephrine => 3-Methoxy-4-hydroxyphenylglycolaldehyde. L-Metanephrine + H2O + Oxygen <=> 3-Methoxy-4-hydroxyphenylglycolaldehyde + Hydrogen peroxide + Methylamine (R04894, EC 1.4.3.4). Catalysed by monoamine oxidase: KF707C_3160, KF707C_38200, KF707C_38430.
  3,4-Dihydroxyphenylethyleneglycol <=> 3,4-Dihydroxymandelaldehyde. 3,4-Dihydroxyphenylethyleneglycol + NAD+ <=> 3,4-Dihydroxymandelaldehyde + NADH + H+ (R04880, EC 1.1.1.1). Catalysed by S-(hydroxymethyl)glutathione dehydrogenase / alcohol dehydrogenase: KF707C_45090.

[Compounds on the reference map, across all species]
Pyruvate; Succinate; L-Tyrosine; Fumarate; Phenol; Acetoacetate; Succinate semialdehyde; 3,4-Dihydroxy-L-phenylalanine; Tyramine; Hydroquinone; Homogentisate; L-Noradrenaline; 2,5-Dihydroxybenzoate; 4-Hydroxyphenylacetate; L-Adrenaline; 4-Coumarate; Dopaquinone; 4-Maleylacetoacetate; 3,5-Diiodo-L-tyrosine; 4-Fumarylacetoacetate; 3,4-Dihydroxyphenylacetate; 3-(4-Hydroxyphenyl)pyruvate; Maleic acid; L-Dopachrome; Thyroxine; Rosmarinate; Maleylpyruvate; N-Methyltyramine; Triiodothyronine; 3-Fumarylpyruvate; 3-Iodo-L-tyrosine; 2-Oxohept-3-enedioate; 4-Chlorophenylacetate; Dopamine; 4-Hydroxyphenylacetaldehyde; (R)-3-(4-Hydroxyphenyl)lactate; 3,4-Dihydroxyphenylacetaldehyde; 3-(3,4-Dihydroxyphenyl)pyruvate; 5-Carboxy-2-oxohept-3-enedioate; 5,6-Dihydroxyindole-2-carboxylate; 5-Carboxymethyl-2-hydroxymuconate; 3-Amino-3-(4-hydroxyphenyl)propanoate; 2-Hydroxy-5-carboxymethylmuconate semialdehyde; 4-(L-Alanin-3-yl)-2-hydroxy-cis,cis-muconate 6-semialdehyde; 5-(L-Alanin-3-yl)-2-hydroxy-cis,cis-muconate 6-semialdehyde; 4-Hydroxyphenylacetyl-CoA; 2-Hydroxy-3-(4-hydroxyphenyl)propenoate; 3,4-Dihydroxyphenylethyleneglycol; 3,4-Dihydroxymandelaldehyde; 5,6-Dihydroxyindole; Indole-5,6-quinone; 3,4-Dihydroxymandelate; 3-Methoxy-4-hydroxyphenylacetaldehyde; Homovanillate; 3-Methoxy-4-hydroxyphenylglycolaldehyde; 3-Methoxy-4-hydroxymandelate; Gentisate aldehyde; 3-Methoxytyramine; L-Metanephrine; L-Normetanephrine; 3-Hydroxyphenylacetate; 3-Methoxy-4-hydroxyphenylethyleneglycol; 4-Hydroxyphenylacetylglutamic acid; p-Hydroxyphenylacetylglycine; 2-Hydroxyhepta-2,4-dienedioate; 2-Carboxy-2,3-dihydro-5,6-dihydroxyindole; 4-Hydroxyphenylethanol; Salidroside; Stizolobate; Stizolobinate; Hordenine; 2,4-Dihydroxyhept-2-enedioate; 3,4-Dihydroxyphenylpropanoate; Cysteinyldopa; Phaeomelanin; Eumelanin; 5,6-Indolequinone-2-carboxylic acid; (R)-3-(3,4-Dihydroxyphenyl)lactate

[Modules complete in this genome]
  Tyrosine degradation, tyrosine => homogentisate (M00044)
  Homoprotocatechuate degradation, homoprotocatechuate => 2-oxohept-3-enedioate (M00533)

[Related pathways]
  Citrate cycle (TCA cycle); Phenylalanine metabolism; Phenylalanine, tyrosine and tryptophan biosynthesis; Pyruvate metabolism; Dioxin degradation; Butanoate metabolism
